Protein modification > phosphorylation > CK protein kinase superfamily
Durio zibethinus, MapMan bin assignment (PLAZA 5.0)

Identifier: 18.4.4
Parent bin: Protein modification > phosphorylation
Child terms with annotated genes: Protein modification > phosphorylation > CK protein kinase superfamily > protein kinase (CKL) (19); Protein modification > phosphorylation > CK protein kinase superfamily > protein kinase (MLK) (9)

Protein modification > phosphorylation > CK protein kinase superfamily > protein kinase (CKL) (19):
- Duzib052G0426
- Duzib106G1360
- Duzib128G0221
- Duzib133G0196
- Duzib138G1656
- Duzib150G0571
- Duzib150G1404
- Duzib151G0021
- Duzib160G0595
- Duzib168G0081
- Duzib168G1569
- Duzib177G0268
- Duzib187G0576
- Duzib187G1362
- Duzib187G1848
- Duzib192G0092
- Duzib211G0620
- Duzib212G0617
- Duzib235G1288

Protein modification > phosphorylation > CK protein kinase superfamily > protein kinase (MLK) (9):
- Duzib106G1106
- Duzib128G0477
- Duzib150G0761
- Duzib168G0641
- Duzib168G0967
- Duzib170G0443
- Duzib187G1236
- Duzib192G0419
- Duzib235G1206
